MapMan bin: Cell wall organisation > hemicellulose > xylan > biosynthesis > glucuronosyltransferase activities
Species: Calamus simplicifolius
Database: MapMan bin assignment (PLAZA 5.0)
Identifier: 21.2.2.1.2
Parent bin: Cell wall organisation > hemicellulose > xylan > biosynthesis
Child terms with annotated genes: Cell wall organisation > hemicellulose > xylan > biosynthesis > glucuronosyltransferase activities > glucuronosyltransferase (GUX) (5); Cell wall organisation > hemicellulose > xylan > biosynthesis > glucuronosyltransferase activities > glucuronoxylan glucuronosyltransferase (IRX7) (2)

Cell wall organisation > hemicellulose > xylan > biosynthesis > glucuronosyltransferase activities > glucuronosyltransferase (GUX) (5):
CALSI_Maker00011786, CALSI_Maker00040068, CALSI_Maker00005289, CALSI_Maker00011570, CALSI_Maker00043649

Cell wall organisation > hemicellulose > xylan > biosynthesis > glucuronosyltransferase activities > glucuronoxylan glucuronosyltransferase (IRX7) (2):
CALSI_Maker00020088, CALSI_Maker00022007
